Glycerol degradation via glycerol kinase pathway in Nocardioides ganghwensis

Class: Polyol metabolism. Proteins placed by automatic annotation (unreviewed entries).

Sub-pathway: sn-glycerol 3-phosphate from glycerol
Step 1 of 1: glycerol kinase (EC 2.7.1.30). Genes: glpK (EUA07_11895, A0A4Q2SE00)
  glycerol + ATP = sn-glycerol 3-phosphate + ADP + H(+) [RHEA:21644]
